L-serine biosynthesis in Medioppia subpectinata

Class: Amino-acid biosynthesis. Proteins placed by automatic annotation (unreviewed entries).

Sub-pathway: L-serine from 3-phospho-D-glycerate
Step 2 of 3: phosphoserine transaminase (EC 2.6.1.52). Genes: OSB1V03_LOCUS1714 (A0A7R9PUD7)
  O-phospho-L-serine + 2-oxoglutarate = 3-phosphooxypyruvate + L-glutamate [RHEA:14329]
  4-(phosphooxy)-L-threonine + 2-oxoglutarate = (R)-3-hydroxy-2-oxo-4-phosphooxybutanoate + L-glutamate [RHEA:16573]

Not placed at a step:
Other members. Genes: OSB1V03_LOCUS4750 (A0A7R9KLT3)
